Pathway: Drug metabolism - other enzymes - Plecotus auritus (brown big-eared bat)
KEGG pathway pots00983
Organism: Plecotus auritus (brown big-eared bat)
Derived from the reference map by orthology, which does not show that the pathway is active here.
Only part of this genome's gene assignments is listed here.
Class: Metabolism > Xenobiotics biodegradation and metabolism

## Reactions
- Capecitabine (JAN/USP/INN) => 5'-Deoxy-5-fluorocytidine. Capecitabine + H2O <=> 5'-Deoxy-5-fluorocytidine + 1-Pentanol + CO2 (R08220, EC 3.1.1.1). Catalysed by carboxylesterase 1: CES1 (308235083).
- 5'-Deoxy-5-fluorocytidine => Doxifluridine (JP19/INN). 5'-Deoxy-5-fluorocytidine + H2O <=> 5'-Deoxy-5-fluorouridine + Ammonia (R08221, EC 3.5.4.5). Catalysed by cytidine deaminase: CDA (308240917).
- Doxifluridine (JP19/INN) => Fluorouracil (JP19/USP/INN). 5'-Deoxy-5-fluorouridine + Orthophosphate <=> 5-FU + 5-Deoxyribose-1-phosphate (R08222, EC 2.4.2.4). Catalysed by thymidine phosphorylase: TYMP (308245155).
- Fluorouracil (JP19/USP/INN) => 5,6-Dihydro-5-fluorouracil. 5-FU + NADPH + H+ <=> 5,6-Dihydro-5-fluorouracil + NADP+ (R08226, EC 1.3.1.2). Catalysed by dihydropyrimidine dehydrogenase (NADP+): DPYD (308237468).
- alpha-Fluoro-beta-ureidopropionic acid => alpha-Fluoro-beta-alanine. alpha-Fluoro-beta-ureidopropionic acid + H2O <=> alpha-Fluoro-beta-alanine + CO2 + Ammonia (R08228, EC 3.5.1.6). Catalysed by beta-ureidopropionase: UPB1 (308238149).
- Fluorouracil (JP19/USP/INN) <=> 5-Fluorouridine. 5-FU + alpha-D-Ribose 1-phosphate <=> 5-Fluorouridine + Orthophosphate (R08229, EC 2.4.2.3). Catalysed by uridine phosphorylase: UPP1 (308247611), UPP2 (308249648).
- 5-Fluorouridine => 5-Fluorouridine monophosphate. 5-Fluorouridine + ATP <=> 5-Fluorouridine monophosphate + ADP (R08232, EC 2.7.1.48). Catalysed by uridine kinase: UCK2 (308237764), UCK1 (308249418), UCKL1 (308257373).
- 5-Fluorouridine monophosphate => 5-Fluorouridine diphosphate. ATP + 5-Fluorouridine monophosphate <=> ADP + 5-Fluorouridine diphosphate (R11891, EC 2.7.4.14). Catalysed by UMP-CMP kinase: CMPK1 (308242048).
- 5-Fluorouridine diphosphate => 5-Fluorodeoxyuridine diphosphate. 5-Fluorodeoxyuridine diphosphate + Thioredoxin disulfide + H2O <=> 5-Fluorouridine diphosphate + Thioredoxin (R11893, EC 1.17.4.1). Catalysed by ribonucleoside-diphosphate reductase subunit M2: RRM2B (308236883), RRM2 (308256443).
- 5-Fluorodeoxyuridine monophosphate => 5-Fluorodeoxyuridine diphosphate. ATP + 5-Fluorodeoxyuridine monophosphate <=> ADP + 5-Fluorodeoxyuridine diphosphate (R11892, EC 2.7.4.14). Catalysed by UMP-CMP kinase: CMPK1.
- Fluorouracil (JP19/USP/INN) <=> Floxuridine (USP/INN). 5-FU + 2-Deoxy-D-ribose 1-phosphate <=> 5-Fluorodeoxyuridine + Orthophosphate (R08230, EC 2.4.2.4). Catalysed by thymidine phosphorylase: TYMP.
- Floxuridine (USP/INN) => 5-Fluorodeoxyuridine monophosphate. 5-Fluorodeoxyuridine + ATP <=> 5-Fluorodeoxyuridine monophosphate + ADP (R08233, EC 2.7.1.21). Catalysed by thymidine kinase: TK2 (308235127), TK1 (308255088).
- Mercaptopurine (INN) => 6-Thiourate. 6-Mercaptopurine + 2 H2O + 2 Oxygen <=> 6-Thiourate + 2 Hydrogen peroxide (R08235, EC 1.17.3.2). Catalysed by xanthine dehydrogenase/oxidase: XDH (308257327).
- Mercaptopurine (INN) => 6-Methylmercaptopurine. 6-Mercaptopurine + S-Adenosyl-L-methionine <=> 6-Methylmercaptopurine + S-Adenosyl-L-homocysteine (R08236, EC 2.1.1.67). Catalysed by thiopurine S-methyltransferase: TPMT (308242367).
- 6-Methylmercaptopurine => 6-Methylthiopurine 5'-monophosphate ribonucleotide. 6-Methylmercaptopurine + 5-Phospho-alpha-D-ribose 1-diphosphate <=> 6-Methylthiopurine 5'-monophosphate ribonucleotide + Diphosphate (R08238, EC 2.4.2.8). Catalysed by hypoxanthine phosphoribosyltransferase: HPRT1 (308240580), AC0HY7_020065 (308253232).
- Mercaptopurine (INN) => 6-Thioinosine-5'-monophosphate. 6-Mercaptopurine + 5-Phospho-alpha-D-ribose 1-diphosphate <=> 6-Thioinosine-5'-monophosphate + Diphosphate (R08237, EC 2.4.2.8). Catalysed by hypoxanthine phosphoribosyltransferase: HPRT1, AC0HY7_020065.
- 6-Thioinosine-5'-monophosphate => 6-Methylthiopurine 5'-monophosphate ribonucleotide. 6-Thioinosine-5'-monophosphate + S-Adenosyl-L-methionine <=> 6-Methylthiopurine 5'-monophosphate ribonucleotide + S-Adenosyl-L-homocysteine (R08239, EC 2.1.1.67). Catalysed by thiopurine S-methyltransferase: TPMT.
- 6-Thioxanthine 5'-monophosphate => 6-Thioguanosine monophosphate. 6-Thioxanthine 5'-monophosphate + ATP + L-Glutamine + H2O <=> 6-Thioguanosine monophosphate + AMP + Diphosphate + L-Glutamate (R08244, EC 6.3.5.2). Catalysed by GMP synthase (glutamine-hydrolysing): GMPS (308242755).
- 6-Thioguanosine monophosphate => 6-Methylthioguanosine monophosphate. 6-Thioguanosine monophosphate + S-Adenosyl-L-methionine <=> 6-Methylthioguanosine monophosphate + S-Adenosyl-L-homocysteine (R08246, EC 2.1.1.67). Catalysed by thiopurine S-methyltransferase: TPMT.
- Tioguanine (INN) => 6-Thioguanosine monophosphate. Thioguanine + 5-Phospho-alpha-D-ribose 1-diphosphate <=> 6-Thioguanosine monophosphate + Diphosphate (R08245, EC 2.4.2.8). Catalysed by hypoxanthine phosphoribosyltransferase: HPRT1, AC0HY7_020065.
- Isoniazid (JP19/USP/INN) => N-Acetylisoniazid. Acetyl-CoA + Isoniazid <=> CoA + N-Acetylisoniazid (R08248, EC 2.3.1.5). Catalysed by arylamine N-acetyltransferase: AC0HY7_011492 (308244659).
- N-Acetylisoniazid => Isonicotinic acid + Acetylhydrazine. N-Acetylisoniazid + H2O <=> Acetylhydrazine + Isonicotinic acid (R08249, EC 3.1.1.1). Catalysed by carboxylesterase 1: CES1.
- Acetylhydrazine => N,N'-Diacetylhydrazine. Acetyl-CoA + Acetylhydrazine <=> CoA + N,N'-Diacetylhydrazine (R08250, EC 2.3.1.5). Catalysed by arylamine N-acetyltransferase: AC0HY7_011492.
- Hydrazine => Acetylhydrazine. Acetyl-CoA + Hydrazine <=> CoA + Acetylhydrazine (R11902, EC 2.3.1.5). Catalysed by arylamine N-acetyltransferase: AC0HY7_011492.
- Isoniazid (JP19/USP/INN) => Hydrazine + Isonicotinic acid. Isoniazid + H2O <=> Isonicotinic acid + Hydrazine (R08251, EC 3.1.1.1). Catalysed by carboxylesterase 1: CES1.
- Irinotecan (INN) => SN-38. Irinotecan + H2O <=> SN-38 + 1,4'-Bipiperidine-1'-carboxylic acid (R08255, EC 3.1.1.1). Catalysed by carboxylesterase 1: CES1.
- SN38 glucuronide => SN-38. SN38 glucuronide + H2O <=> SN-38 + D-Glucuronate (R08260, EC 3.2.1.31). Catalysed by beta-glucuronidase: GUSB (308254859).
- NPC => SN-38. NPC + H2O <=> SN-38 + 4-Amino-1-piperidinecarboxylic acid (R08258, EC 3.1.1.1). Catalysed by carboxylesterase 1: CES1.
